Protoheme biosynthesis in Rhodococcus (subgen. Prescottella) agglutinans

Class: Porphyrin-containing compound metabolism. Proteins placed by automatic annotation (unreviewed entries).

Member: coproporphyrin ferrochelatase (EC 4.99.1.9). Genes: cpfC (EGT67_15315, A0A438BD61)
  Fe-coproporphyrin III + 2 H(+) = coproporphyrin III + Fe(2+) [RHEA:49572]
